Organism: Solanum tuberosum
Source: MapMan bin assignment (Mercator4 v7, UniTato)

Terpenoid biosynthesis (201):
Soltu.DM.08G003220, Soltu.DM.12G019830, Soltu.DM.09G030500, Soltu.DM.01G040960, Soltu.DM.06G016320, Soltu.DM.11G002770, Soltu.DM.09G029920, Soltu.DM.06G016350, Soltu.DM.02G022190, Soltu.DM.08G026820, Soltu.DM.03G025770, Soltu.DM.08G001780, Soltu.DM.06G016850, Soltu.DM.01G045150, Soltu.DM.11G004730, Soltu.DM.06G016430, Soltu.DM.04G023770, Soltu.DM.06G016770, Soltu.DM.03G018410, Soltu.DM.06G016540, Soltu.DM.06G016370, Soltu.DM.01G005900, Soltu.DM.03G002970, Soltu.DM.10G025700, Soltu.DM.07G017250,
Soltu.DM.09G030540, Soltu.DM.04G022390, Soltu.DM.12G024180, Soltu.DM.07G017580, Soltu.DM.06G016330, Soltu.DM.04G012120, Soltu.DM.09G029980, Soltu.DM.11G004720, Soltu.DM.11G002350, Soltu.DM.01G045180, Soltu.DM.01G045200, Soltu.DM.12G007770, Soltu.DM.12G024170, Soltu.DM.04G019820, Soltu.DM.09G030520, Soltu.DM.02G019400, Soltu.DM.01G045170, Soltu.DM.12G002290, Sotub06g017780, Soltu.DM.04G020020, Soltu.DM.06G016890, Soltu.DM.10G028420, Soltu.DM.02G025550, Soltu.DM.01G050130, Soltu.DM.08G028310,
Soltu.DM.05G026460, Soltu.DM.02G007460, Soltu.DM.09G029770, Soltu.DM.09G008710, Soltu.DM.09G029820, Soltu.DM.12G016790, Soltu.DM.10G028430, Soltu.DM.06G016820, Soltu.DM.07G017240, Soltu.DM.05G019230, Soltu.DM.06G016680, Soltu.DM.06G016980, Soltu.DM.01G045130, Soltu.DM.11G004680, Soltu.DM.06G016520, Soltu.DM.10G027930, Soltu.DM.06G016560, Soltu.DM.04G020360, Soltu.DM.02G020840, Soltu.DM.09G029760, Soltu.DM.02G019470, Soltu.DM.01G045140, Soltu.DM.04G023660, Soltu.DM.10G000480, Soltu.DM.06G029640,
Soltu.DM.08G021890, Soltu.DM.06G016460, Soltu.DM.04G023590, Soltu.DM.11G004740, Soltu.DM.12G011610, Soltu.DM.06G017120, Soltu.DM.01G041010, Soltu.DM.12G024270, Soltu.DM.04G020100, Soltu.DM.04G006190, Soltu.DM.05G017300, Soltu.DM.11G004710, Soltu.DM.04G000140, Soltu.DM.08G003350, Soltu.DM.12G024370, Soltu.DM.01G041030, Soltu.DM.01G045250, Soltu.DM.06G017100, Soltu.DM.01G013440, Soltu.DM.01G048930, Soltu.DM.11G023860, Soltu.DM.10G000510, Soltu.DM.01G041000, Soltu.DM.03G004570, Soltu.DM.01G027390,
Soltu.DM.08G026810, Soltu.DM.09G004370, Soltu.DM.10G024570, Soltu.DM.03G028320, Soltu.DM.02G028820, Soltu.DM.10G000910, Soltu.DM.08G015110, Soltu.DM.01G040980, Soltu.DM.01G045860, Soltu.DM.02G007060, Soltu.DM.02G002340, Soltu.DM.01G022910, Soltu.DM.04G032150, Soltu.DM.12G025930, Soltu.DM.10G016360, Soltu.DM.03G004500, Soltu.DM.01G040930, Soltu.DM.07G013460, Soltu.DM.06G017230, Soltu.DM.08G020370, Soltu.DM.08G003330, Soltu.DM.12G024220, Soltu.DM.01G001490, Soltu.DM.12G024280, Soltu.DM.08G015440,
Soltu.DM.12G024230, Soltu.DM.01G040970, Soltu.DM.03G003200, Soltu.DM.12G021710, Soltu.DM.06G016360, Soltu.DM.02G019450, Soltu.DM.S002230, Soltu.DM.04G034910, Soltu.DM.11G004660, Soltu.DM.03G002240, Soltu.DM.02G004910, Soltu.DM.04G010070, Soltu.DM.07G017300, Soltu.DM.10G000470, Soltu.DM.01G038410, Soltu.DM.11G004760, Soltu.DM.01G040950, Soltu.DM.04G038040, Soltu.DM.06G016940, Soltu.DM.04G021110, Soltu.DM.08G015130, Soltu.DM.04G026280, Soltu.DM.08G000110, Soltu.DM.10G000980, Sotub07g009630,
Soltu.DM.01G027370, Soltu.DM.06G013450, Soltu.DM.09G029970, Soltu.DM.12G021720, PGSC0003DMG400013228, Soltu.DM.01G045120, Soltu.DM.12G021020, Soltu.DM.01G041630, Soltu.DM.02G025940, Soltu.DM.06G016380, Soltu.DM.06G016860, Soltu.DM.04G020200, Soltu.DM.04G006330, Soltu.DM.09G029870, Soltu.DM.11G004650, Soltu.DM.12G018550, Soltu.DM.01G037060, Soltu.DM.02G025560, Soltu.DM.04G031740, Soltu.DM.03G025750, Soltu.DM.06G018890, Soltu.DM.07G017230, Soltu.DM.09G029830, Soltu.DM.01G028960, Soltu.DM.02G019460,
Soltu.DM.03G011640, Soltu.DM.03G037550, Soltu.DM.05G016400, Soltu.DM.01G040990, Soltu.DM.06G016510, Soltu.DM.07G004480, Soltu.DM.10G000500, Soltu.DM.01G045210, Soltu.DM.06G016450, Soltu.DM.02G019390, Soltu.DM.06G016420, Soltu.DM.07G015120, Soltu.DM.S001740, Soltu.DM.06G018880, Soltu.DM.04G013640, Soltu.DM.08G015120, Soltu.DM.02G025570, Soltu.DM.11G006370, Soltu.DM.12G024260, Soltu.DM.07G028660, Soltu.DM.04G000710, Soltu.DM.01G045110, Soltu.DM.11G023090, Soltu.DM.07G017540, Soltu.DM.04G031750,
PGSC0003DMG400020595

4 (8):
Soltu.DM.03G019040, Soltu.DM.03G019070, Soltu.DM.03G019080, Soltu.DM.03G019110, Soltu.DM.04G037160, Soltu.DM.05G009750, Soltu.DM.06G026850, Soltu.DM.08G005930

Phenolics biosynthesis (94):
Soltu.DM.04G035610 Soltu.DM.07G002000 Soltu.DM.03G011440 Soltu.DM.08G019310 Soltu.DM.06G023370 Soltu.DM.10G015840 Soltu.DM.02G018060 Soltu.DM.06G019170 Soltu.DM.03G028820 Soltu.DM.10G015810 Soltu.DM.06G019160 Soltu.DM.09G023990 Soltu.DM.03G021450 Soltu.DM.05G017030 Soltu.DM.03G011490 Soltu.DM.11G020990 Soltu.DM.01G008170 Soltu.DM.11G010950 Soltu.DM.05G023610 Soltu.DM.03G032090 Soltu.DM.01G047250 Soltu.DM.01G047240 Soltu.DM.03G004920 Soltu.DM.03G028830 Soltu.DM.09G005720
Soltu.DM.02G023850 Sotub08g028590 Soltu.DM.05G001530 Soltu.DM.04G035640 Soltu.DM.08G019300 Soltu.DM.12G028860 Soltu.DM.06G032860 Soltu.DM.03G028840 Soltu.DM.03G011460 Soltu.DM.05G026870 Soltu.DM.08G019340 Soltu.DM.03G011480 Soltu.DM.08G019270 PGSC0003DMG400012170 Soltu.DM.03G006080 Soltu.DM.08G019150 Soltu.DM.12G021900 Soltu.DM.10G020990 Soltu.DM.03G034970 Soltu.DM.08G019200 Soltu.DM.05G001950 Soltu.DM.12G007150 Soltu.DM.03G029340 Soltu.DM.05G001960 Soltu.DM.02G020850
Soltu.DM.08G019140 Soltu.DM.03G004870 Soltu.DM.03G004900 Soltu.DM.09G028490 Soltu.DM.07G003850 Soltu.DM.01G013400 Soltu.DM.10G015830 Soltu.DM.01G047260 Soltu.DM.05G001550 Soltu.DM.10G026780 Soltu.DM.04G035630 Soltu.DM.01G047230 Soltu.DM.09G005710 Soltu.DM.01G047200 Soltu.DM.06G028410 Soltu.DM.08G028540 Soltu.DM.03G034960 Soltu.DM.06G023380 Soltu.DM.05G022280 Soltu.DM.05G002550 Soltu.DM.09G005700 Soltu.DM.12G011270 Soltu.DM.02G024900 Soltu.DM.09G028560 Soltu.DM.08G019220
Soltu.DM.08G026700 Soltu.DM.06G023360 Soltu.DM.06G024540 Soltu.DM.06G032850 Soltu.DM.09G018310 Soltu.DM.05G026400 Soltu.DM.01G001530 Soltu.DM.03G002570 Soltu.DM.08G019330 Soltu.DM.08G019260 Soltu.DM.03G011450 Soltu.DM.09G028570 Soltu.DM.10G005900 Soltu.DM.10G015850 Soltu.DM.03G020790 Soltu.DM.05G001540 Soltu.DM.08G028530 Soltu.DM.05G009120 Soltu.DM.09G005690

Oxalate homeostasis (4):
Soltu.DM.02G026410, Soltu.DM.02G032860, Soltu.DM.03G017660, Soltu.DM.06G013150

3 (3):
Soltu.DM.03G027730, Soltu.DM.06G026410, Soltu.DM.07G003740

MapMan bin: Secondary metabolism
Identifier: 8
Child terms with annotated genes: Secondary metabolism > terpenoid biosynthesis (201); 8 > 4 (8); Secondary metabolism > phenolics biosynthesis (94); Secondary metabolism > oxalate homeostasis (4); 8 > 3 (3)
